A KEGG organism pathway
Organism: Nitrosomonas stercoris (Prokaryotes > Bacteria > Betaproteobacteria > Nitrosomonas)
The steps and any description are KEGG's general ones. This genome's genes are matched to them by orthology.

Reaction sequence 1 (genes listed for only part of it):
1) L-Aspartate => 4-Phospho-L-aspartate. ATP + L-Aspartate <=> ADP + 4-Phospho-L-aspartate (R00480, EC 2.7.2.4). Catalysed by aspartate kinase: Nstercoris_02018.
2) 4-Phospho-L-aspartate => L-Aspartate 4-semialdehyde. L-Aspartate 4-semialdehyde + Orthophosphate + NADP+ <=> 4-Phospho-L-aspartate + NADPH + H+ (R02291, EC 1.2.1.11). Catalysed by aspartate-semialdehyde dehydrogenase: Nstercoris_01437.
3) L-Aspartate 4-semialdehyde <=> L-Homoserine. L-Homoserine + NAD+ <=> L-Aspartate 4-semialdehyde + NADH + H+ (R01773, EC 1.1.1.3). Catalysed by homoserine dehydrogenase: Nstercoris_02242. Alternatively: L-Homoserine + NADP+ <=> L-Aspartate 4-semialdehyde + NADPH + H+ (R01775, EC 1.1.1.3). Catalysed by homoserine dehydrogenase: Nstercoris_02242.
4) L-Homoserine <=> O-Succinyl-L-homoserine. Succinyl-CoA + L-Homoserine <=> CoA + O-Succinyl-L-homoserine (R01777, EC 2.3.1.46). Catalysed by homoserine O-acetyltransferase/O-succinyltransferase: Nstercoris_02232.
5) O-Succinyl-L-homoserine => L-Cystathionine. Reaction R03260. No gene is listed for this step.
6) From the product of step 3: L-Homoserine => O-Phospho-L-homoserine. Reaction R01771. No gene is listed for this step.
7) O-Phospho-L-homoserine => L-Cystathionine. Reaction R13363. No gene is listed for this step.
8) L-Cystathionine => L-Homocysteine. L-Cystathionine + H2O <=> L-Homocysteine + Ammonia + Pyruvate (R01286, EC 4.4.1.13). Catalysed by cysteine-S-conjugate beta-lyase: Nstercoris_00358.
9) L-Homocysteine => L-Methionine. 5-Methyltetrahydrofolate + L-Homocysteine <=> Tetrahydrofolate + L-Methionine (R00946, EC 2.1.1.13). Catalysed by 5-methyltetrahydrofolate--homocysteine methyltransferase: Nstercoris_01262. Alternatively: 5-Methyltetrahydropteroyltri-L-glutamate + L-Homocysteine <=> Tetrahydropteroyltri-L-glutamate + L-Methionine (R04405, EC 2.1.1.14). Catalysed by 5-methyltetrahydropteroyltriglutamate--homocysteine methyltransferase: Nstercoris_01513.

Reaction sequence 2 (genes listed for only part of it):
1) L-Methionine => S-Adenosyl-L-methionine. Orthophosphate + Diphosphate + S-Adenosyl-L-methionine <=> ATP + L-Methionine + H2O (R00177, EC 2.5.1.6). Catalysed by S-adenosylmethionine synthetase: Nstercoris_01580.
2) S-Adenosyl-L-methionine => S-Adenosyl-L-homocysteine. Reaction R04858. No gene is listed for this step.
3) S-Adenosyl-L-homocysteine => L-Homocysteine. S-Adenosyl-L-homocysteine + H2O <=> Adenosine + L-Homocysteine (R00192, EC 3.13.2.1). Catalysed by adenosylhomocysteinase: Nstercoris_01581.
4) L-Serine + L-Homocysteine => L-Cystathionine. Reaction R01290. No gene is listed for this step.

Further reactions:
  S-Adenosyl-L-methionine => S-Adenosylmethioninamine. S-Adenosyl-L-methionine + H+ <=> S-Adenosylmethioninamine + CO2 (R00178, EC 4.1.1.50). Catalysed by S-adenosylmethionine decarboxylase: Nstercoris_00862.
  S-Adenosylmethioninamine => 5'-Methylthioadenosine. S-Adenosylmethioninamine + Putrescine <=> 5'-Methylthioadenosine + Spermidine (R01920, EC 2.5.1.16). Catalysed by spermidine synthase: Nstercoris_00861.
  5'-Methylthioadenosine => 5-Methylthio-D-ribose. 5'-Methylthioadenosine + H2O <=> Adenine + 5-Methylthio-D-ribose (R01401, EC 3.2.2.9). Catalysed by adenosylhomocysteine nucleosidase: Nstercoris_00529.
  5'-Methylthioadenosine => S-Methyl-5-thio-D-ribose 1-phosphate. 5'-Methylthioadenosine + Orthophosphate <=> Adenine + S-Methyl-5-thio-D-ribose 1-phosphate (R01402, EC 2.4.2.28). Catalysed by purine-nucleoside/S-methyl-5'-thioadenosine phosphorylase / adenosine deaminase: Nstercoris_01234.
  S-Adenosyl-L-homocysteine => S-Ribosyl-L-homocysteine. S-Adenosyl-L-homocysteine + H2O <=> S-Ribosyl-L-homocysteine + Adenine (R00194, EC 3.2.2.9). Catalysed by adenosylhomocysteine nucleosidase: Nstercoris_00529.
  L-Serine <=> O-Acetyl-L-serine. L-Serine + Acetyl-CoA <=> O-Acetyl-L-serine + CoA (R00586, EC 2.3.1.30). Catalysed by serine O-acetyltransferase: Nstercoris_01197.
  Methanethiol => L-Methionine. O-Acetyl-L-homoserine + Methanethiol <=> L-Methionine + Acetate (R00651, EC 2.5.1.49). Catalysed by O-acetylhomoserine (thiol)-lyase: Nstercoris_01194.
  5'-S-Methyl-5'-thioinosine => S-Methyl-5-thio-D-ribose 1-phosphate. 5'-S-Methyl-5'-thioinosine + Orthophosphate <=> Hypoxanthine + S-Methyl-5-thio-D-ribose 1-phosphate (R09668, EC 2.4.2.44). Catalysed by 5'-methylthioinosine phosphorylase: Nstercoris_02139.
  L-Homoserine => O-Acetyl-L-homoserine. Acetyl-CoA + L-Homoserine <=> CoA + O-Acetyl-L-homoserine (R01776, EC 2.3.1.31). Catalysed by homoserine O-acetyltransferase/O-succinyltransferase: Nstercoris_02232.
  O-Acetyl-L-homoserine => L-Homocysteine. O-Acetyl-L-homoserine + Hydrogen sulfide <=> L-Homocysteine + Acetate (R01287, EC 2.5.1.49). Catalysed by O-acetylhomoserine (thiol)-lyase: Nstercoris_01194.
  O-Acetyl-L-homoserine => L-Homocysteine. O-Acetyl-L-homoserine + Thiosulfate + Thioredoxin + H+ <=> L-Homocysteine + Sulfite + Thioredoxin disulfide + Acetate (R02026). Catalysed by O-acetylhomoserine (thiol)-lyase: Nstercoris_01194.
  2-Oxobutanoate <=> (S)-2-Aminobutanoate. (S)-2-Aminobutanoate + 2-Oxoglutarate <=> 2-Oxobutanoate + L-Glutamate (R10991, EC 2.6.1.42). Catalysed by branched-chain amino acid aminotransferase: Nstercoris_00240.
  (S)-2-Aminobutanoate => gamma-L-Glutamyl-L-2-aminobutyrate. ATP + L-Glutamate + (S)-2-Aminobutanoate <=> ADP + Orthophosphate + gamma-L-Glutamyl-L-2-aminobutyrate (R10993, EC 6.3.2.2). Catalysed by glutamate---cysteine ligase: Nstercoris_01617.
  O-Succinyl-L-homoserine => L-Homocysteine. O-Succinyl-L-homoserine + Hydrogen sulfide <=> L-Homocysteine + Succinate (R01288, EC 2.5.1.-). Catalysed by O-succinylhomoserine sulfhydrylase: Nstercoris_01448.
  L-Cysteine <=> Pyruvate. L-Cysteine + H2O <=> Hydrogen sulfide + Pyruvate + Ammonia (R00782, EC 4.4.1.13). Catalysed by cysteine-S-conjugate beta-lyase: Nstercoris_00358.
  3-Sulfino-L-alanine => 3-Sulfinylpyruvate. 3-Sulfino-L-alanine + 2-Oxoglutarate <=> 3-Sulfinylpyruvate + L-Glutamate (R02619, EC 2.6.1.1). Catalysed by aspartate aminotransferase: Nstercoris_01932.
  L-Cysteine <=> Mercaptopyruvate. L-Cysteine + 2-Oxoglutarate <=> Mercaptopyruvate + Glutamate (R00896, EC 2.6.1.1). Catalysed by aspartate aminotransferase: Nstercoris_01932.
  L-Cysteate <=> 3-Sulfopyruvate. L-Cysteate + 2-Oxoglutarate <=> 3-Sulfopyruvate + L-Glutamate (R02433, EC 2.6.1.1). Catalysed by aspartate aminotransferase: Nstercoris_01932.
  L-Cystine => Thiocysteine. L-Cystine + H2O <=> Pyruvate + Ammonia + Thiocysteine (R02408, EC 4.4.1.13). Catalysed by cysteine-S-conjugate beta-lyase: Nstercoris_00358.
  L-Serine => Dehydroalanine. L-Serine <=> Dehydroalanine + H2O (R00590, EC 4.3.1.17). Catalysed by L-serine dehydratase: Nstercoris_02189.
  O-Phospho-L-serine <=> 3-Phosphonooxypyruvate. O-Phospho-L-serine + 2-Oxoglutarate <=> 3-Phosphonooxypyruvate + L-Glutamate (R04173, EC 2.6.1.52). Catalysed by phosphoserine aminotransferase: Nstercoris_01676.
  3-Phosphonooxypyruvate <=> 3-Phospho-D-glycerate. 3-Phospho-D-glycerate + NAD+ <=> 3-Phosphonooxypyruvate + NADH + H+ (R01513, EC 1.1.1.95). Catalysed by D-3-phosphoglycerate dehydrogenase / 2-oxoglutarate reductase: Nstercoris_01206, Nstercoris_01677.
  O-Acetyl-L-serine => S-Sulfo-L-cysteine. O-Acetyl-L-serine + Thiosulfate <=> S-Sulfo-L-cysteine + Acetate (R03132, EC 2.5.1.144). Catalysed by S-sulfo-L-cysteine synthase (O-acetyl-L-serine-dependent): Nstercoris_01731.
  (2R)-3-Sulfolactate <=> 3-Sulfopyruvate. (2R)-3-Sulfolactate + NAD+ <=> 3-Sulfopyruvate + NADH + H+ (R07136, EC 1.1.1.37). Catalysed by malate dehydrogenase: Nstercoris_00039.

The pathway described above: Cysteine and methionine metabolism - Nitrosomonas stercoris
KEGG pathway nst00270
Class: Metabolism > Amino acid metabolism
